# Protein homeostasis > ubiquitin-proteasome system > N-degron pathways > Ac/N-degron pathway

Organism: Brassica oleracea
Source: MapMan bin assignment (PLAZA 5.0)

Protein homeostasis > ubiquitin-proteasome system > N-degron pathways > Ac/N-degron pathway > Doa10 E3 ubiquitin ligase complex (12):
- BolC1t00459H
- BolC1t00622H
- BolC1t00624H
- BolC1t02610H
- BolC1t04696H
- BolC3t16507H
- BolC3t20899H
- BolC3t20901H
- BolC5t30274H
- BolC5t34717H
- BolC8t49407H
- BolC8t51946H

Identifier: 19.2.1.1
Parent bin: Protein homeostasis > ubiquitin-proteasome system > N-degron pathways
Child terms with annotated genes: Protein homeostasis > ubiquitin-proteasome system > N-degron pathways > Ac/N-degron pathway > Doa10 E3 ubiquitin ligase complex (12)
